Pyridoxal phosphate biosynthesis in Desulfurococcus amylolyticus 1221n

Genome GCF_000020905.1 (Crenarchaeota); 2 of 8 orthologous groups present.

- SNZ1, Pyridoxal 5'-phosphate synthase subunit PdxS (COG0214; EC 4.3.3.6): DKAM_RS02310 (WP_012608150.1, 335 aa)
- SNZ2, Pyridoxal 5'-phosphate synthase subunit PdxT (glutamine amidotransferase) (COG0311; EC 4.3.3.6): DKAM_RS02305 (WP_012608149.1, 199 aa)
Not found in this genome: PdxB (COG1052), dxs (COG1154), pdxA (COG1995), pdxJ (COG0854), pdxK (COG2240), pdxH (COG0259)
